Glycolysis in Aminithiophilus ramosus J.5.4.2-T.3.5.2

Genome GCF_018069705.1 (Synergistota); 14 of 18 orthologous groups present.

- Glk, Glucokinase (COG0837; EC 2.7.1.2): KAR29_RS00080 (WP_274373620.1, 319 aa)
- Pgi, Glucose-6-phosphate isomerase (COG0166; EC 5.3.1.9): KAR29_RS08365 (WP_274372546.1, 460 aa)
- OxdD, Oxalate decarboxylase/archaeal phosphoglucose isomerase (COG2140; EC 5.3.1.9): KAR29_RS01810 (WP_274373952.1, 114 aa)
- PfkA, 6-phosphofructokinase, ATP- or PPi-dependent (COG0205; EC 2.7.1.11;EC 2.7.1.90): KAR29_RS09550 (WP_274372770.1, 319 aa)
- RbsK, 6-phosphofructokinase, ribokinase family (COG0524; EC 2.7.1.11): KAR29_RS00805 (WP_274373760.1, 298 aa), KAR29_RS11190 (WP_274373071.1, 342 aa)
- Fba, Fructose bisphosphate aldolase, class II (COG0191; EC 4.1.2.13): KAR29_RS05170 (WP_274374556.1, 420 aa)
- FbaB, Fructose bisphosphate aldolase, class IA (COG1830; EC 4.1.2.13): KAR29_RS08430 (WP_274372558.1, 350 aa)
- TpiA, Triosephosphate isomerase (COG0149; EC 5.3.1.1): KAR29_RS06805 (WP_274374837.1, 266 aa)
- GapA, Glyceraldehyde-3-phosphate dehydrogenase (COG0057; EC 1.2.1.12): KAR29_RS06795 (WP_274374835.1, 338 aa)
- Pgk, 3-phosphoglycerate kinase (COG0126; EC 2.7.2.3): KAR29_RS06800 (WP_274374836.1, 397 aa)
- GpmA, Phosphoglycerate mutase, BPG-dependent (COG0588; EC 5.4.2.11): KAR29_RS13555 (WP_274373524.1, 249 aa)
- ApgM, Phosphoglycerate mutase, BPG-independent, archaeal type (COG3635; EC 5.4.2.12): KAR29_RS06250 (WP_274374752.1, 403 aa)
- Eno, Enolase (COG0148; EC 4.2.1.11): KAR29_RS09350 (WP_274372733.1, 426 aa), KAR29_RS13715 (WP_311135598.1, 425 aa)
- PykF, Pyruvate kinase (COG0469; EC 2.7.1.40): KAR29_RS07805 (WP_274372445.1, 583 aa)
Not found in this genome: Hxk (COG5026), Pfk2 (COG4809), Fba1 (COG3588), GpmI (COG0696)
